Bacterial cellulose biosynthesis in Pseudomonas savastanoi pv. phaseolicola 1448A

Class: Glycan metabolism. Proteins placed by automatic annotation (unreviewed entries).

Other members. Genes: PSPPH_1082 (Q48MM0)
